A KEGG organism pathway
Organism: Geospiza fortis (medium ground-finch) (Eukaryotes > Animals > Birds > Passeriformes)
Projected from a reference pathway through KEGG orthologs, so not all of it need apply to this organism.

Interactions and regulation (reference wiring, genes placed by orthology)
* Key: -> activation, -| inhibition, => induced expression, =| repressed expression, --- binding, -+- dissociation, ..> indirect effect, -/- lost interaction, ... state change.
* COL1A2 group (COL1A2, COL2A1, COL4A1, COL4A6, COL4A5, COL4A2, COL4A4, COL4A3, COL6A1, COL6A2, COL6A3, COL6A6, COL9A3, COL9A2, COL9A1, 102034431 [COL2A]) -> the complex of ITGB1 + ITGA1
* LAMC1 group (LAMC1, LAMB1, LAMA1, LAMA2, LAMA3, LAMA5, LAMA4, LAMB2, LAMB3, LAMC2, LAMC3, 106631846 [LAMA3_5], 102039977 [LAMB2]) -> the complex of ITGB1 + ITGA1
* COL1A2 group -> the complex of ITGA2 + ITGB1
* LAMC1 group -> the complex of ITGA2 + ITGB1
* FN1 -> the complex of ITGA8 + ITGB1
* VTN -> the complex of ITGA8 + ITGB1
* TNC/TNXB/TNR -> the complex of ITGA8 + ITGB1
* the complex of NPNT + FREM1/FREM2 + FRAS1 -> the complex of ITGA8 + ITGB1
* VTN -> the complex of ITGAV + ITGB3
* FN1 -> the complex of ITGAV + ITGB3
* VWF -> the complex of ITGAV + ITGB3
* SPP1 -> the complex of ITGAV + ITGB3
* IBSP -> the complex of ITGAV + ITGB3
* DMP1 -> the complex of ITGAV + ITGB3
* MEPE -> the complex of ITGAV + ITGB3
* COL1A2 group -> CD44
* CD44 is linked to Hyaluronic acid via Hyaluronic acid
* FN1 -> CD44
* LAMC1 group -> CD44
* COL1A2 group -> SDC1/SDC4
* FN1 -> SDC1/SDC4
* CHAD -> the complex of ITGA2 + ITGB1
* LAMC1 group -> the complex of ITGA3 + ITGB1
* RELN -> the complex of ITGA3 + ITGB1
* THBS1 group (THBS1, COMP, THBS3, THBS2, THBS4) -> the complex of ITGA3 + ITGB1
* COL1A2 group -> the complex of ITGA3 + ITGB1
* TNC/TNXB/TNR -> the complex of ITGA9 + ITGB1
* SPP1 -> the complex of ITGA9 + ITGB1
* COL1A2 group -> the complex of ITGA9 + ITGB1
* LAMC1 group -> the complex of ITGA9 + ITGB1
* TNC/TNXB/TNR -> the complex of ITGAV + ITGB3
* THBS1 group -> the complex of ITGAV + ITGB3
* VTN -> ITGB3
* FN1 -> ITGB3
* VWF -> ITGB3
* THBS1 group -> ITGB3
* THBS1 group -> SDC1/SDC4
* TNC/TNXB/TNR -> SDC1/SDC4
* LAMC1 group -> SV2B/SV2A/SV2C
* FN1 -> the complex of ITGA3 + ITGB1
* FN1 -> the complex of ITGA4 + ITGB1
* SPP1 -> the complex of ITGA4 + ITGB1
* COL1A2 group -> ITGB1
* COL1A2 group -> the complex of ITGA11 + ITGB1
* FN1 -> the complex of ITGAV + ITGB1
* VTN -> the complex of ITGAV + ITGB5
* IBSP -> the complex of ITGAV + ITGB5
* SPP1 -> the complex of ITGAV + ITGB5
* FN1 -> the complex of ITGB6 + ITGAV
* THBS1 group -> CD36
* VWF -> the complex of GP9 + GP1BB + GP1BA + LRRC15/GP5
* FN1 -> ITGB1
* LAMC1 group -> the complex of ITGA6 + ITGB1
* SPP1 -> the complex of ITGAV + ITGB1
* VTN -> the complex of ITGAV + ITGB1
* TNC/TNXB/TNR -> the complex of ITGB6 + ITGAV
* COL1A2 group -> the complex of ITGB8 + ITGAV
* FN1 -> the complex of ITGB8 + ITGAV
* LAMC1 group -> the complex of ITGB8 + ITGAV
* LAMC1 group -> DAG1
* HSPG2 -> DAG1
* THBS1 group -> CD47
* LAMC1 group -> ITGB1
* FN1 -> ITGA4
* VTN -> the complex of ITGB8 + ITGAV
* LAMC1 group -> the complex of ITGB4 + ITGA6
* HMMR is linked to Hyaluronic acid via Hyaluronic acid

Genes
* COL1A2 (102033823): collagen type I alpha 2 chain [K06236]
* COL2A1 (102031754): collagen type II alpha 1 chain [K19719]
* 102034431: collagen alpha-1(I) chain-like [K19719]
* COL4A1 (102034561): collagen type IV alpha 1 chain [K06237]
* COL4A6 (102041212): collagen type IV alpha 6 chain [K06237]
* COL4A5 (102041386): collagen type IV alpha 5 chain [K06237]
* COL4A2 (102044225): collagen type IV alpha 2 chain [K06237]
* COL4A4 (102044746): collagen type IV alpha 4 chain [K06237]
* COL4A3 (102044913): collagen type IV alpha 3 chain [K06237]
* COL6A1 (102031525): collagen type VI alpha 1 chain [K06238]
* COL6A2 (102031692): collagen type VI alpha 2 chain [K06238]
* COL6A3 (102037459): collagen type VI alpha 3 chain [K06238]
* COL6A6 (102038575): collagen type VI alpha 6 chain [K06238]
* COL9A3 (102032945): collagen type IX alpha 3 chain [K08131]
* COL9A2 (102036387): collagen type IX alpha 2 chain [K08131]
* COL9A1 (102037264): collagen type IX alpha 1 chain [K08131]
* LAMA1 (102031966): laminin subunit alpha 1 [K05637]
* LAMA2 (102040597): laminin subunit alpha 2 [K05637]
* LAMA3 (102039057): laminin subunit alpha 3 [K06240]
* LAMA5 (102040047): laminin subunit alpha-5 [K06240]
* 106631846: laminin subunit alpha-5-like [K06240]
* LAMA4 (102038317): laminin subunit alpha 4 [K06241]
* LAMB1 (102035516): laminin subunit beta 1 [K05636]
* LAMB2 (102039808): laminin subunit beta-2 [K06243]
* 102039977: laminin subunit beta-1-like [K06243]
* LAMB3 (102045655): laminin subunit beta 3 [K06244]
* LAMC1 (102044070): laminin subunit gamma 1 [K05635]
* LAMC2 (102044238): laminin subunit gamma 2 [K06246]
* LAMC3 (102031774): laminin subunit gamma 3 [K06247]
* CHAD (102041008): chondroadherin [K06248]
* RELN (102037725): reelin [K06249; EC 3.4.21.-]
* THBS1 (102031762): thrombospondin 1 [K16857]
* COMP (102035426): cartilage oligomeric matrix protein [K04659]
* THBS3 (102041416): thrombospondin 3 [K04659]
* THBS2 (102042662): thrombospondin 2 [K04659]
* THBS4 (102043756): thrombospondin 4 [K04659]
* FN1 (102039500): fibronectin 1 [K05717]
* SPP1 (102040595): secreted phosphoprotein 1 [K06250]
* VTN (102041817): vitronectin [K06251]
* TNC (102036993): tenascin C [K06252]
* TNXB (102042767): tenascin-X [K06252]
* TNR (102045268): tenascin R [K06252]
* NPNT (102035439): nephronectin [K06824]
* FRAS1 (102033074): Fraser extracellular matrix complex subunit 1 [K23379]
* FREM1 (102034109): FRAS1 related extracellular matrix 1 [K23380]
* FREM2 (102039590): FRAS1 related extracellular matrix protein 2 [K23380]
* VWF (102043317): von Willebrand factor [K03900]
* IBSP (102040250): integrin binding sialoprotein [K06253]
* DMP1 (102040084): dentin matrix acidic phosphoprotein 1 [K23328]
* MEPE (102040425): matrix extracellular phosphoglycoprotein [K26442]
* HSPG2 (102033967): heparan sulfate proteoglycan 2 [K06255]
* ITGA1 (102032334): integrin subunit alpha 1 [K06480]
* ITGA2 (102038455): integrin subunit alpha 2 [K06481]
* ITGA3 (102036678): integrin subunit alpha 3 [K06482]
* ITGA4 (102045380): integrin subunit alpha 4 [K06483]
* ITGA6 (102042715): integrin subunit alpha 6 [K06485]
* ITGA8 (102032097): integrin subunit alpha 8 [K06584]
* ITGA9 (102032026): integrin subunit alpha 9 [K06585]
* ITGA11 (102033726): integrin subunit alpha 11 [K06587]
* ITGAV (102036333): integrin subunit alpha V [K06487]
* ITGB1 (102039987): integrin subunit beta 1 [K05719]
* ITGB3 (102043377): integrin subunit beta 3 [K06493]
* ITGB4 (102031672): integrin subunit beta 4 [K06525]
* ITGB5 (102045444): integrin subunit beta 5 [K06588]
* ITGB6 (102038988): integrin subunit beta 6 [K06589]
* ITGB8 (102035625): integrin subunit beta 8 [K06591]
* CD44 (102042012): CD44 molecule (Indian blood group) [K06256]
* SDC1 (102036081): syndecan 1 [K06257]
* SDC4 (102043527): syndecan 4 [K16338]
* SV2B (102032018): synaptic vesicle glycoprotein 2B [K06258]
* SV2A (102033359): synaptic vesicle glycoprotein 2A [K06258]
* SV2C (102043594): synaptic vesicle glycoprotein 2C [K06258]
* CD36 (102042594): CD36 molecule [K06259]
* LRRC15 (102032827): leucine rich repeat containing 15 [K06260]
* GP5 (102038887): glycoprotein V platelet [K06260]
* GP1BA (102035882): glycoprotein Ib platelet alpha subunit [K06261]
* GP1BB (102041906): glycoprotein Ib platelet beta subunit [K06262]
* GP9 (102035654): glycoprotein IX platelet [K06263]
* DAG1 (102041911): dystroglycan 1 [K06265]
* CD47 (102044526): CD47 molecule [K06266]
* HMMR (102034880): hyaluronan mediated motility receptor [K06267]

The pathway described above: ECM-receptor interaction - Geospiza fortis (medium ground-finch)
KEGG pathway gfr04512
Class: Environmental Information Processing > Signaling molecules and interaction
